MapMan bin: Chromatin organisation > DNA methylation > RNA-independent DNA methylation > DNA methyltransferase (MET)
Species: Zea mays
Database: MapMan bin assignment (MapMan store resource 537)
Identifier: 12.5.2.2
Parent bin: Chromatin organisation > DNA methylation > RNA-independent DNA methylation

Genes assigned to this bin (2):
- LOC103632028 (DNA (cytosine-5)-methyltransferase 1B)
- LOC542082 (DNA methyl transferase 1)
